EMBL GEMs Neisseria canis ATCC 14687: Aromatic Compounds Degradation, Toluene Pathway
Organism: Neisseria canis ATCC 14687
17 reactions and 6 genes.
The model file names no subsystems; reactions are grouped by the subsystem or pathway that their identifiers have in BiGG, VMH, KEGG or MetaCyc, so a group may be only a fragment of its pathway.

reaction | equation | compartment | EC | gene rule | PMID
CAT23DOX: Catechol 2 3 dioxygenase | O2 + Catechol → 2-Hydroxymuconate semialdehyde | cytosol | 1.13.11.2 | WP_085417243.1 | -
HMSD: 2 Hydroxymuconate semialdehyde | H2O + NAD+ + 2-Hydroxymuconate semialdehyde → 3 H+ + NADH + 2-Hydroxymuconate | cytosol | 1.2.1.85 | WP_085417242.1 | -
4OT: 4 oxalocrotonate tautomerase | 2-Hydroxymuconate ⇌ 4-oxalocrotonate | cytosol | 5.3.2.6 | WP_054600024.1 | -
4OD: 4 oxalocrotonate decarboxylase | H+ + 4-oxalocrotonate → CO2 + 2-Oxopent-4-enoate | cytosol | - | - | -
HMSH: 2 hydroxymuconic semi aldehyde | H2O + 2-Hydroxymuconate semialdehyde → Formate + 2 H+ + 2-Oxopent-4-enoate | cytosol | 3.7.1.9 | WP_085416053.1 | -
PXMO: Toluene monooxygenase  pWW0 | H+ + NADH + O2 + P-methyltoluene → H2O + NAD+ + 4-methylbenzyl alcohol | cytosol | 1.14.13.- | - | -
4MBZALDH: Benzyl alcohol dehydrogenase | NAD+ + 4-methylbenzyl alcohol → H+ + NADH + P-methylbenzaldehyde | cytosol | 1.1.1.90 | - | -
4MBZDH: Benzaldehyde dehydrogenase | H2O + NAD+ + P-methylbenzaldehyde → 2 H+ + NADH + P-toluate | cytosol | 1.2.1.28, 1.2.1.3, 1.2.1.7 | - | -
PTOLDOX: Benzoate 1 2 dioxygenase | H+ + NADH + O2 + P-toluate → NAD+ + Cis-1,2-Dihydroxy-4-methylcyclohexa-3,5-diene-1-carboxylate | cytosol | 1.14.12.- | - | -
DH4MCHCDH: 1 2 dihydrodihydroxybenzoate dehydrogenase | NAD+ + Cis-1,2-Dihydroxy-4-methylcyclohexa-3,5-diene-1-carboxylate → CO2 + NADH + 4-Methylcatechol | cytosol | 1.3.1.67 | - | -
4MCAT23DOX: Catechol 2 3 dioxygenase | O2 + 4-Methylcatechol → H+ + 2-Hydroxy-5-methyl-cis,cis-muconic semialdehyde | cytosol | 1.13.11.2 | WP_085417243.1 | -
HMSD2: 2 Hydroxymuconate semialdehyde | H2O + NAD+ + 2-Hydroxy-5-methyl-cis,cis-muconic semialdehyde → 2 H+ + NADH + 2-Hydroxy-5-methyl-cis,cis-muconate | cytosol | 1.2.1.85 | WP_085417242.1 | -
4OT2: 4 oxalocrotonate tautomerase  pXylene | 2-Hydroxy-5-methyl-cis,cis-muconate ⇌ 2-oxo-5-methyl-cis-muconate | cytosol | 5.3.2.6 | WP_054600024.1 | -
4OD2: 4 oxalocrotonate decarboxylase p xylene | H+ + 2-oxo-5-methyl-cis-muconate → CO2 + 2-Hydroxy-cis-hex-2,4-dienoate | cytosol | 4.1.1.77 | - | -
OP4ENH2: 2 oxopent 4 enoate hydratase p xylene | H2O + 2-Hydroxy-cis-hex-2,4-dienoate → 4-Hydroxy-2-oxohexanoic acid | cytosol | 4.2.1.132 | WP_085417241.1 | -
HOPNTAL2: 4-hydroxy-2-oxopentanoate aldolase(p-xylene) | 4-Hydroxy-2-oxohexanoic acid → Propanal + Pyruvate | cytosol | 4.1.3.43 | WP_085417245.1 | -
HMSH2: 2 hydroxymuconic semi aldehyde  p xylene | H2O + 2-Hydroxy-5-methyl-cis,cis-muconic semialdehyde → Formate + H+ + 2-Hydroxy-cis-hex-2,4-dienoate | cytosol | 3.7.1.9 | WP_085416053.1 | -

Genes: WP_085417243.1, WP_054600024.1, WP_085417242.1, WP_085416053.1, WP_085417245.1, WP_085417241.1